# Cysteine and methionine metabolism - Ornithobacterium rhinotracheale DSM 15997
KEGG pathway orh00270
Organism: Ornithobacterium rhinotracheale DSM 15997 (Prokaryotes > Bacteria > Bacteroidota > Ornithobacterium)
Genes are placed on KEGG's reference pathway by orthology. The organism may not use every step.
Class: Metabolism > Amino acid metabolism

Cysteine and methionine are sulfur-containing amino acids. Cysteine is synthesized from serine through different pathways in different organism groups. In bacteria and plants, cysteine is converted from serine (via acetylserine) by transfer of hydrogen sulfide. In animals, methionine-derived homocysteine is used as sulfur source and its condensation product with serine (cystathionine) is converted to cysteine. Cysteine is metabolized to pyruvate in multiple routes. Methionine is an essential amino acid, which animals cannot synthesize. In bacteria and plants, methionine is synthesized from aspartate. S-Adenosylmethionine (SAM), synthesized from methionine and ATP, is a methyl group donor in many important transfer reactions including DNA methylation for regulation of gene expression. SAM may also be used to regenerate methionine in the methionine salvage pathway.

## Cysteine biosynthesis, serine => cysteine (module M00021, complete in this genome)
1) L-Serine <=> O-Acetyl-L-serine. L-Serine + Acetyl-CoA <=> O-Acetyl-L-serine + CoA (R00586, EC 2.3.1.30). Catalysed by serine O-acetyltransferase: Ornrh_1313.
2) O-Acetyl-L-serine + Hydrogen sulfide => L-Cysteine. O-Acetyl-L-serine + Hydrogen sulfide <=> L-Cysteine + Acetate (R00897, EC 2.5.1.47). Catalysed by cysteine synthase: Ornrh_1314.

## Cysteine biosynthesis, methionine => cysteine (module M00609, partly present)
1) L-Methionine => S-Adenosyl-L-methionine. Orthophosphate + Diphosphate + S-Adenosyl-L-methionine <=> ATP + L-Methionine + H2O (R00177, EC 2.5.1.6). Catalysed by S-adenosylmethionine synthetase: Ornrh_0291.
2) S-Adenosyl-L-methionine => S-Adenosyl-L-homocysteine. Reaction R10404. No gene is listed for this step.
3) S-Adenosyl-L-homocysteine => S-Ribosyl-L-homocysteine. S-Adenosyl-L-homocysteine + H2O <=> S-Ribosyl-L-homocysteine + Adenine (R00194, EC 3.2.2.9). Catalysed by adenosylhomocysteine nucleosidase: Ornrh_1927.
4) S-Ribosyl-L-homocysteine => L-Homocysteine. S-Ribosyl-L-homocysteine <=> (S)-4,5-Dihydroxypentane-2,3-dione + L-Homocysteine (R01291, EC 4.4.1.21). Catalysed by S-ribosylhomocysteine lyase: Ornrh_1926.
5) L-Homocysteine => L-Cystathionine. Reaction R10305. No gene is listed for this step.
6) L-Cystathionine <=> L-Cysteine. Reaction R01001. No gene is listed for this step.

## Further reactions
  5'-Methylthioadenosine => 5-Methylthio-D-ribose. 5'-Methylthioadenosine + H2O <=> Adenine + 5-Methylthio-D-ribose (R01401, EC 3.2.2.9). Catalysed by adenosylhomocysteine nucleosidase: Ornrh_1927.
  L-Aspartate => 4-Phospho-L-aspartate. ATP + L-Aspartate <=> ADP + 4-Phospho-L-aspartate (R00480, EC 2.7.2.4). Catalysed by aspartate kinase: Ornrh_0960.
  4-Phospho-L-aspartate => L-Aspartate 4-semialdehyde. L-Aspartate 4-semialdehyde + Orthophosphate + NADP+ <=> 4-Phospho-L-aspartate + NADPH + H+ (R02291, EC 1.2.1.11). Catalysed by aspartate-semialdehyde dehydrogenase: Ornrh_1602.
  L-Cystathionine => L-Homocysteine. L-Cystathionine + H2O <=> L-Homocysteine + Ammonia + Pyruvate (R01286, EC 4.4.1.13). Catalysed by cysteine-S-conjugate beta-lyase: Ornrh_0401.
  L-Serine + L-Homocysteine => L-Cystathionine. L-Serine + L-Homocysteine <=> L-Cystathionine + H2O (R01290, EC 4.2.1.22). Catalysed by cystathionine beta-synthase: Ornrh_2124.
  2-Oxobutanoate <=> (S)-2-Aminobutanoate. (S)-2-Aminobutanoate + 2-Oxoglutarate <=> 2-Oxobutanoate + L-Glutamate (R10991, EC 2.6.1.42). Catalysed by branched-chain amino acid aminotransferase: Ornrh_1497, Ornrh_2283.
  L-Cysteine <=> Pyruvate. L-Cysteine + H2O <=> Hydrogen sulfide + Pyruvate + Ammonia (R00782, EC 4.4.1.13). Catalysed by cysteine-S-conjugate beta-lyase: Ornrh_0401.
  3-Sulfino-L-alanine => 3-Sulfinylpyruvate. 3-Sulfino-L-alanine + 2-Oxoglutarate <=> 3-Sulfinylpyruvate + L-Glutamate (R02619, EC 2.6.1.1). Catalysed by aspartate aminotransferase: Ornrh_0800, Ornrh_1392.
  L-Cysteine <=> Mercaptopyruvate. L-Cysteine + 2-Oxoglutarate <=> Mercaptopyruvate + Glutamate (R00896, EC 2.6.1.1). Catalysed by aspartate aminotransferase: Ornrh_0800, Ornrh_1392.
  L-Cysteate <=> 3-Sulfopyruvate. L-Cysteate + 2-Oxoglutarate <=> 3-Sulfopyruvate + L-Glutamate (R02433, EC 2.6.1.1). Catalysed by aspartate aminotransferase: Ornrh_0800, Ornrh_1392.
  L-Cystine => Thiocysteine. L-Cystine + H2O <=> Pyruvate + Ammonia + Thiocysteine (R02408, EC 4.4.1.13). Catalysed by cysteine-S-conjugate beta-lyase: Ornrh_0401.
  L-Serine => Dehydroalanine. L-Serine <=> Dehydroalanine + H2O (R00590, EC 4.3.1.17). Catalysed by L-serine dehydratase: Ornrh_2194.
  O-Phospho-L-serine <=> 3-Phosphonooxypyruvate. O-Phospho-L-serine + 2-Oxoglutarate <=> 3-Phosphonooxypyruvate + L-Glutamate (R04173, EC 2.6.1.52). Catalysed by phosphoserine aminotransferase: Ornrh_0175.
  3-Phosphonooxypyruvate <=> 3-Phospho-D-glycerate. 3-Phospho-D-glycerate + NAD+ <=> 3-Phosphonooxypyruvate + NADH + H+ (R01513, EC 1.1.1.95). Catalysed by D-3-phosphoglycerate dehydrogenase / 2-oxoglutarate reductase: Ornrh_0174, Ornrh_1463.
  O-Phospho-L-serine => L-Cysteine. O-Phospho-L-serine + Hydrogen sulfide <=> L-Cysteine + Orthophosphate (R07274, EC 2.5.1.47). Catalysed by cysteine synthase: Ornrh_1314.
  1-Aminocyclopropane-1-carboxylate => 2-Oxobutanoate. 1-Aminocyclopropane-1-carboxylate + H2O <=> 2-Oxobutanoate + Ammonia (R00997, EC 3.5.99.7). Catalysed by 1-aminocyclopropane-1-carboxylate deaminase: Ornrh_0655.
  L-Methionine S-oxide => L-Methionine. L-Methionine + Thioredoxin disulfide + H2O <=> L-Methionine S-oxide + Thioredoxin (R02025, EC 1.8.4.14). Catalysed by L-methionine (R)-S-oxide reductase: Ornrh_1385.
  (2R)-3-Sulfolactate <=> 3-Sulfopyruvate. (2R)-3-Sulfolactate + NAD+ <=> 3-Sulfopyruvate + NADH + H+ (R07136, EC 1.1.1.37). Catalysed by malate dehydrogenase: Ornrh_0641.

## Modules complete in this genome
  Cysteine biosynthesis, serine => cysteine (M00021)
